# GnRH signaling pathway - Psittacula echo (Mauritius parakeet)
KEGG pathway pech04912
Organism: Psittacula echo (Mauritius parakeet) (Eukaryotes > Animals > Birds > Psittaciformes)
Derived from the reference map by orthology, which does not show that the pathway is active here.
Only part of this genome's gene assignments is listed here.
Class: Organismal Systems > Endocrine system

Gonadotropin-releasing hormone (GnRH) secretion from the hypothalamus acts upon its receptor in the anterior pituitary to regulate the production and release of the gonadotropins, LH and FSH. The GnRHR is coupled to Gq/11 proteins to activate phospholipase C which transmits its signal to diacylglycerol (DAG) and inositol 1,4,5-trisphosphate (IP3). DAG activates the intracellular protein kinase C (PKC) pathway and IP3 stimulates release of intracellular calcium. In addition to the classical Gq/11, coupling of Gs is occasionally observed in a cell-specific fashion. Signaling downstream of protein kinase C (PKC) leads to transactivation of the epidermal growth factor (EGF) receptor and activation of mitogen-activated protein kinases (MAPKs), including extracellular-signal-regulated kinase (ERK), Jun N-terminal kinase (JNK) and p38 MAPK. Active MAPKs translocate to the nucleus, resulting in activation of transcription factors and rapid induction of early genes.

[Interactions and regulation (reference wiring, genes placed by orthology)]
* Key: -> activation, -| inhibition, => induced expression, =| repressed expression, --- binding, -+- dissociation, ..> indirect effect, -/- lost interaction, ... state change.
* PLCB1/PLCB4/PLCB2 is linked to ITPR1/ITPR2 via D-myo-Inositol 1,4,5-trisphosphate
* PLCB1/PLCB4/PLCB2 is linked to PRKCB/PRKCD via Diacylglycerol
* ITPR1/ITPR2 is linked to CALM2 group (CALM2, CALM1, CALML4, LOC308228960) via Calcium cation
* CALM2 group -> CAMK2D group (CAMK2D, CAMK2G, CAMK2A, CAMK2B)
* PRKCB/PRKCD ..> MAP3K4; PLA2G4F group (PLA2G4F, PLA2G4A, LOC308221327, LOC308221328, LOC308221329, LOC308221330, LOC308221331, LOC308221333, LOC308221585)
* PRKCB/PRKCD -> RAF1 (phosphorylation)
* MAP3K4 -> MAP2K3 (phosphorylation)
* MAP2K3 -> MAPK11 group (MAPK11, MAPK12, MAPK13, MAPK14) (phosphorylation)
* MAP2K4 -> MAPK8/MAPK9/MAPK10 (phosphorylation)
* EGFR -> GRB2
* GRB2 -> SOS1/SOS2

[Genes]
* MMP2 (308231925): matrix metalloproteinase-2 (gelatinase A) [K01398; EC 3.4.24.24]
* CALM2 (308220602): calmodulin [K02183]
* CALM1 (308220746): calmodulin [K02183]
* CALML4 (308225680): calmodulin [K02183]
* LOC308228960 (308228960): calmodulin [K02183]
* SOS1 (308220311): son of sevenless [K03099]
* SOS2 (308220775): son of sevenless [K03099]
* LOC308225407 (308225407): gonadotropin-releasing hormone receptor [K04280]
* LOC308225690 (308225690): gonadotropin-releasing hormone receptor [K04280]
* PRKACB (308223448): protein kinase A [K04345; EC 2.7.11.11]
* EGFR (308217944): epidermal growth factor receptor [K04361; EC 2.7.10.1]
* GRB2 (308226961): growth factor receptor-bound protein 2 [K04364]
* RAF1 (308225243): RAF proto-oncogene serine/threonine-protein kinase [K04366; EC 2.7.11.1]
* MAPK1 (308226750): mitogen-activated protein kinase 1/3 [K04371; EC 2.7.11.24]
* MAP3K4 (308219772): mitogen-activated protein kinase kinase kinase 4 [K04428; EC 2.7.11.25]
* MAP2K4 (308226924): mitogen-activated protein kinase kinase 4 [K04430; EC 2.7.12.2]
* MAP2K3 (308221096): mitogen-activated protein kinase kinase 3 [K04432; EC 2.7.12.2]
* MAPK8 (308222410): mitogen-activated protein kinase 8/9/10 (c-Jun N-terminal kinase) [K04440; EC 2.7.11.24]
* MAPK9 (308225825): mitogen-activated protein kinase 8/9/10 (c-Jun N-terminal kinase) [K04440; EC 2.7.11.24]
* MAPK10 (308229739): mitogen-activated protein kinase 8/9/10 (c-Jun N-terminal kinase) [K04440; EC 2.7.11.24]
* MAPK11 (308227912): p38 MAP kinase [K04441; EC 2.7.11.24]
* MAPK12 (308227917): p38 MAP kinase [K04441; EC 2.7.11.24]
* MAPK13 (308229005): p38 MAP kinase [K04441; EC 2.7.11.24]
* MAPK14 (308229006): p38 MAP kinase [K04441; EC 2.7.11.24]
* CAMK2D (308219746): calcium/calmodulin-dependent protein kinase (CaM kinase) II [K04515; EC 2.7.11.17]
* CAMK2G (308222925): calcium/calmodulin-dependent protein kinase (CaM kinase) II [K04515; EC 2.7.11.17]
* CAMK2A (308225724): calcium/calmodulin-dependent protein kinase (CaM kinase) II [K04515; EC 2.7.11.17]
* CAMK2B (308230116): calcium/calmodulin-dependent protein kinase (CaM kinase) II [K04515; EC 2.7.11.17]
* CACNA1C (308219669): voltage-dependent calcium channel L type alpha-1C [K04850]
* CACNA1D (308224936): voltage-dependent calcium channel L type alpha-1D [K04851]
* CACNA1S (308229192): voltage-dependent calcium channel L type alpha-1S [K04857]
* ITPR1 (308225130): inositol 1,4,5-triphosphate receptor type 1 [K04958]
* ITPR2 (308220971): inositol 1,4,5-triphosphate receptor type 2 [K04959]
* PLCB1 (308219771): phosphatidylinositol phospholipase C, beta [K05858; EC 3.1.4.11]
* PLCB4 (308220349): phosphatidylinositol phospholipase C, beta [K05858; EC 3.1.4.11]
* PLCB2 (308220925): phosphatidylinositol phospholipase C, beta [K05858; EC 3.1.4.11]
* PRKCD (308225147): novel protein kinase C delta type [K06068; EC 2.7.11.13]
* LOC308221327 (308221327): cytosolic phospholipase A2 [K16342; EC 3.1.1.4]
* LOC308221328 (308221328): cytosolic phospholipase A2 [K16342; EC 3.1.1.4]
* LOC308221329 (308221329): cytosolic phospholipase A2 [K16342; EC 3.1.1.4]
* LOC308221330 (308221330): cytosolic phospholipase A2 [K16342; EC 3.1.1.4]
* LOC308221331 (308221331): cytosolic phospholipase A2 [K16342; EC 3.1.1.4]
* LOC308221333 (308221333): cytosolic phospholipase A2 [K16342; EC 3.1.1.4]
* PLA2G4F (308221584): cytosolic phospholipase A2 [K16342; EC 3.1.1.4]
* LOC308221585 (308221585): cytosolic phospholipase A2 [K16342; EC 3.1.1.4]
* PLA2G4A (308223706): cytosolic phospholipase A2 [K16342; EC 3.1.1.4]
* PRKCB (308221887): classical protein kinase C beta type [K19662; EC 2.7.11.13]
